Lipopolysaccharide biosynthesis in Acinetobacter pittii PHEA-2

Class: Bacterial outer membrane biogenesis. Proteins placed by automatic annotation (unreviewed entries).

Member: 3-deoxy-8-phosphooctulonate synthase (EC 2.5.1.55). Genes: kdsA (BDGL_001378, F0KFP9)
  D-arabinose 5-phosphate + phosphoenolpyruvate + H2O = 3-deoxy-alpha-D-manno-2-octulosonate-8-phosphate + phosphate [RHEA:14053]
Member: 3-deoxy-manno-octulosonate cytidylyltransferase (EC 2.7.7.38). Genes: kdsB (BDGL_000947, F0KMC2)
  3-deoxy-alpha-D-manno-oct-2-ulosonate + CTP = CMP-3-deoxy-beta-D-manno-octulosonate + diphosphate [RHEA:23448]
Member: Kdo2-lipid IVA acyltransferase (EC 2.3.1.241). Genes: htrB (BDGL_000494, F0KIU6), htrB (BDGL_003343, F0KM17)
  an alpha-Kdo-(2->4)-alpha-Kdo-(2->6)-lipid IVA + a fatty acyl-[ACP] = an alpha-Kdo-(2->4)-alpha-Kdo-(2->6)-(acyl)-lipid IVA + holo-[ACP] [RHEA:69396]
